# Phytohormone action > strigolactone > biosynthesis > carotenoid cleavage dioxygenase (CCD8)

Organism: Panicum hallii
Source: MapMan bin assignment (PLAZA 5.0)

Genes assigned to this bin (3):
- Pahal.8G104400
- Pahal.5G161700
- Pahal.5G161800

Identifier: 11.9.1.3
Parent bin: Phytohormone action > strigolactone > biosynthesis
